Organism: Pan troglodytes

Receptors in cell-cell communication lists:
- CNTN2: listed by ConnectomeDB2025; inferred from the human pair; PMID 8663515
- L1CAM: listed by ConnectomeDB2025; inferred from the human pair; PMID 10934197
- NCAM1: listed by ConnectomeDB2025; inferred from the human pair; PMID 29670169, 7513709
- NRCAM: listed by ConnectomeDB2025; inferred from the human pair; PMID 7513709

Ligand: NCAN
Protein name: Neurocan core protein